Pathway: Valine, leucine and isoleucine degradation - Salvelinus namaycush (lake trout)
KEGG pathway snh00280
Organism: Salvelinus namaycush (lake trout) (Eukaryotes > Animals > Fishes > other Teleostei)
Projected from a reference pathway through KEGG orthologs, so not all of it need apply to this organism.
Class: Metabolism > Amino acid metabolism

Propanoyl-CoA metabolism, propanoyl-CoA => succinyl-CoA (module M00741, complete in this genome):
1) Propanoyl-CoA => (S)-Methylmalonyl-CoA. ATP + Propanoyl-CoA + HCO3- <=> ADP + Orthophosphate + (S)-Methylmalonyl-CoA (R01859, EC 6.4.1.3). Catalysed by propionyl-CoA carboxylase alpha subunit: pcca (120033355); propionyl-CoA carboxylase beta subunit: 120051379.
2) (S)-Methylmalonyl-CoA <=> (R)-Methylmalonyl-CoA. (R)-Methylmalonyl-CoA <=> (S)-Methylmalonyl-CoA (R02765, EC 5.1.99.1). Catalysed by methylmalonyl-CoA/ethylmalonyl-CoA epimerase: 120025160, mcee (120056032).
3) (R)-Methylmalonyl-CoA <=> Succinyl-CoA (R00833, EC 5.4.99.2). Catalysed by methylmalonyl-CoA mutase: 120024065.

Leucine degradation, leucine => acetoacetate + acetyl-CoA (module M00036, partly present):
1) L-Leucine <=> 4-Methyl-2-oxopentanoate. L-Leucine + 2-Oxoglutarate <=> 4-Methyl-2-oxopentanoate + L-Glutamate (R01090, EC 2.6.1.42). Catalysed by branched-chain amino acid aminotransferase: bcat1 (120032233), 120034397, 120040237.
2) 4-Methyl-2-oxopentanoate + Enzyme N6-(lipoyl)lysine => [Dihydrolipoyllysine-residue (2-methylpropanoyl)transferase] S-(3-methylbutanoyl)dihydrolipoyllysine. 4-Methyl-2-oxopentanoate + Thiamin diphosphate <=> 3-Methyl-1-hydroxybutyl-ThPP + CO2 (R07601, EC 1.2.4.4). Catalysed by 2-oxoisovalerate dehydrogenase E1 component subunit beta: 120031308, 120048269. Then: 3-Methyl-1-hydroxybutyl-ThPP + Enzyme N6-(lipoyl)lysine <=> [Dihydrolipoyllysine-residue (2-methylpropanoyl)transferase] S-(3-methylbutanoyl)dihydrolipoyllysine + Thiamin diphosphate (R07602, EC 1.2.4.4). Catalysed by 2-oxoisovalerate dehydrogenase E1 component subunit beta: 120031308, 120048269.
3) [Dihydrolipoyllysine-residue (2-methylpropanoyl)transferase] S-(3-methylbutanoyl)dihydrolipoyllysine => 3-Methylbutanoyl-CoA + Enzyme N6-(dihydrolipoyl)lysine. 3-Methylbutanoyl-CoA + Enzyme N6-(dihydrolipoyl)lysine <=> CoA + [Dihydrolipoyllysine-residue (2-methylpropanoyl)transferase] S-(3-methylbutanoyl)dihydrolipoyllysine (R04097, EC 2.3.1.168). Catalysed by 2-oxoisovalerate dehydrogenase E2 component (dihydrolipoyl transacylase): dbt (120053700), 120054664.
4) Enzyme N6-(dihydrolipoyl)lysine => Enzyme N6-(lipoyl)lysine. Enzyme N6-(dihydrolipoyl)lysine + NAD+ <=> Enzyme N6-(lipoyl)lysine + NADH + H+ (R07618, EC 1.8.1.4). Catalysed by dihydrolipoyl dehydrogenase: 120052383, 120066133.
5) From the product of step 3: 3-Methylbutanoyl-CoA => 3-Methylcrotonyl-CoA. 3-Methylbutanoyl-CoA + FAD <=> 3-Methylcrotonyl-CoA + FADH2 (R04095, EC 1.3.8.4, 1.3.8.7). Catalysed by acyl-CoA dehydrogenase: acadm (120056198); isovaleryl-CoA dehydrogenase: ivd (120060149).
6) 3-Methylcrotonyl-CoA => 3-Methylglutaconyl-CoA. ATP + 3-Methylcrotonyl-CoA + HCO3- <=> ADP + Orthophosphate + 3-Methylglutaconyl-CoA (R04138, EC 6.4.1.4). Catalysed by 3-methylcrotonyl-CoA carboxylase alpha subunit: 120052537, 120054879; 3-methylcrotonyl-CoA carboxylase beta subunit: mccc2 (120036240), si:ch211-198n5.11 (120054851).
7) 3-Methylglutaconyl-CoA <=> (S)-3-Hydroxy-3-methylglutaryl-CoA. (S)-3-Hydroxy-3-methylglutaryl-CoA <=> 3-Methylglutaconyl-CoA + H2O (R02085, EC 4.2.1.18). Catalysed by methylglutaconyl-CoA hydratase: auh (120025684).
8) (S)-3-Hydroxy-3-methylglutaryl-CoA => Acetoacetate. (S)-3-Hydroxy-3-methylglutaryl-CoA <=> Acetyl-CoA + Acetoacetate (R01360, EC 4.1.3.4). Catalysed by hydroxymethylglutaryl-CoA lyase: 120023534, hmgcll1 (120030001), 120045662, 120059868.

Further reactions:
* 3-Methyl-2-oxobutanoic acid + Thiamin diphosphate => 2-Methyl-1-hydroxypropyl-ThPP. 3-Methyl-2-oxobutanoic acid + Thiamin diphosphate <=> 2-Methyl-1-hydroxypropyl-ThPP + CO2 (R07599, EC 1.2.4.4). Catalysed by 2-oxoisovalerate dehydrogenase E1 component subunit beta: 120031308, 120048269.
* 2-Methyl-1-hydroxypropyl-ThPP + Enzyme N6-(lipoyl)lysine <=> [Dihydrolipoyllysine-residue (2-methylpropanoyl)transferase] S-(2-methylpropanoyl)dihydrolipoyllysine + Thiamin diphosphate (R07600, EC 1.2.4.4). Catalysed by 2-oxoisovalerate dehydrogenase E1 component subunit beta: 120031308, 120048269.
* (S)-3-Methyl-2-oxopentanoic acid + Thiamin diphosphate => 2-Methyl-1-hydroxybutyl-ThPP. (S)-3-Methyl-2-oxopentanoic acid + Thiamin diphosphate <=> 2-Methyl-1-hydroxybutyl-ThPP + CO2 (R07603, EC 1.2.4.4). Catalysed by 2-oxoisovalerate dehydrogenase E1 component subunit beta: 120031308, 120048269.
* Enzyme N6-(lipoyl)lysine + 2-Methyl-1-hydroxybutyl-ThPP => [Dihydrolipoyllysine-residue (2-methylpropanoyl)transferase] S-(2-methylbutanoyl)dihydrolipoyllysine + Thiamin diphosphate. 2-Methyl-1-hydroxybutyl-ThPP + Enzyme N6-(lipoyl)lysine <=> [Dihydrolipoyllysine-residue (2-methylpropanoyl)transferase] S-(2-methylbutanoyl)dihydrolipoyllysine + Thiamin diphosphate (R07604, EC 1.2.4.4). Catalysed by 2-oxoisovalerate dehydrogenase E1 component subunit beta: 120031308, 120048269.
* [Dihydrolipoyllysine-residue (2-methylpropanoyl)transferase] S-(2-methylbutanoyl)dihydrolipoyllysine => (S)-2-Methylbutanoyl-CoA + Enzyme N6-(dihydrolipoyl)lysine. (S)-2-Methylbutanoyl-CoA + Enzyme N6-(dihydrolipoyl)lysine <=> CoA + [Dihydrolipoyllysine-residue (2-methylpropanoyl)transferase] S-(2-methylbutanoyl)dihydrolipoyllysine (R03174, EC 2.3.1.168). Catalysed by 2-oxoisovalerate dehydrogenase E2 component (dihydrolipoyl transacylase): dbt, 120054664.
* (S)-2-Methylbutanoyl-CoA => 2-Methylbut-2-enoyl-CoA. (S)-2-Methylbutanoyl-CoA + Acceptor <=> 2-Methylbut-2-enoyl-CoA + Reduced acceptor (R03172, EC 1.3.8.1, 1.3.8.5, 1.3.8.7). Catalysed by butyryl-CoA dehydrogenase: 120021757, 120025881; acyl-CoA dehydrogenase: acadm; short-chain 2-methylacyl-CoA dehydrogenase: 120036957, 120038512.
* 2-Methylbut-2-enoyl-CoA => (2S,3S)-3-Hydroxy-2-methylbutanoyl-CoA. (2S,3S)-3-Hydroxy-2-methylbutanoyl-CoA <=> 2-Methylbut-2-enoyl-CoA + H2O (R04204, EC 4.2.1.17). Catalysed by enoyl-CoA hydratase: echs1 (120017488); enoyl-CoA hydratase / long-chain 3-hydroxyacyl-CoA dehydrogenase: 120023184, 120060492.
* (2S,3S)-3-Hydroxy-2-methylbutanoyl-CoA <=> 2-Methylacetoacetyl-CoA. (2S,3S)-3-Hydroxy-2-methylbutanoyl-CoA + NAD+ <=> 2-Methylacetoacetyl-CoA + NADH + H+ (R04203, EC 1.1.1.178, 1.1.1.35). Catalysed by 3-hydroxyacyl-CoA dehydrogenase: 120034900, 120034902; 3-hydroxyacyl-CoA dehydrogenase / 3-hydroxy-2-methylbutyryl-CoA dehydrogenase: hsd17b10 (120037698).
* 2-Methylacetoacetyl-CoA => Propanoyl-CoA + Acetyl-CoA. Propanoyl-CoA + Acetyl-CoA <=> CoA + 2-Methylacetoacetyl-CoA (R00927, EC 2.3.1.16). Catalysed by acetyl-CoA acyltransferase 2: acaa2 (120039009), 120054931; acetyl-CoA acyltransferase: hadhb (120035874); acetyl-CoA acyltransferase 1: acaa1 (120028134).
* Acetyl-CoA <=> Acetoacetyl-CoA. 2 Acetyl-CoA <=> CoA + Acetoacetyl-CoA (R00238, EC 2.3.1.16, 2.3.1.9). Catalysed by acetyl-CoA C-acetyltransferase: acat2 (120019117), acat1 (120057089); acetyl-CoA acyltransferase 2: acaa2, 120054931; acetyl-CoA acyltransferase: hadhb; acetyl-CoA acyltransferase 1: acaa1.
* Acetyl-CoA + Acetoacetyl-CoA => (S)-3-Hydroxy-3-methylglutaryl-CoA. (S)-3-Hydroxy-3-methylglutaryl-CoA + CoA <=> Acetyl-CoA + H2O + Acetoacetyl-CoA (R01978, EC 2.3.3.10). Catalysed by hydroxymethylglutaryl-CoA synthase: hmgcs1 (120025433).
* [Dihydrolipoyllysine-residue (2-methylpropanoyl)transferase] S-(2-methylpropanoyl)dihydrolipoyllysine => 2-Methylpropanoyl-CoA + Enzyme N6-(dihydrolipoyl)lysine. 2-Methylpropanoyl-CoA + Enzyme N6-(dihydrolipoyl)lysine <=> CoA + [Dihydrolipoyllysine-residue (2-methylpropanoyl)transferase] S-(2-methylpropanoyl)dihydrolipoyllysine (R02662, EC 2.3.1.168). Catalysed by 2-oxoisovalerate dehydrogenase E2 component (dihydrolipoyl transacylase): dbt, 120054664.
* 2-Methylpropanoyl-CoA => 2-Methylprop-2-enoyl-CoA. 2-Methylpropanoyl-CoA + Acceptor <=> 2-Methylprop-2-enoyl-CoA + Reduced acceptor (R02661, EC 1.3.8.1, 1.3.8.5, 1.3.8.7, 1.3.99.-). Catalysed by butyryl-CoA dehydrogenase: 120021757, 120025881; acyl-CoA dehydrogenase: acadm; short-chain 2-methylacyl-CoA dehydrogenase: 120036957, 120038512; isobutyryl-CoA dehydrogenase: acad8 (120028655).
* 2-Methylprop-2-enoyl-CoA => (S)-3-Hydroxyisobutyryl-CoA. 2-Methylprop-2-enoyl-CoA + H2O <=> (S)-3-Hydroxyisobutyryl-CoA (R04224, EC 4.2.1.17). Catalysed by enoyl-CoA hydratase: echs1; enoyl-CoA hydratase / long-chain 3-hydroxyacyl-CoA dehydrogenase: 120023184, 120060492.
* (S)-3-Hydroxyisobutyryl-CoA => (S)-3-Hydroxyisobutyrate. (S)-3-Hydroxyisobutyryl-CoA + H2O <=> CoA + (S)-3-Hydroxyisobutyrate (R05064, EC 3.1.2.4). Catalysed by 3-hydroxyisobutyryl-CoA hydrolase: hibch (120058205).
* (S)-3-Hydroxyisobutyrate <=> (S)-Methylmalonate semialdehyde. (S)-3-Hydroxyisobutyrate + NAD+ <=> (S)-Methylmalonate semialdehyde + NADH + H+ (R05066, EC 1.1.1.31). Catalysed by 3-hydroxyisobutyrate dehydrogenase: 120027256, hibadhb (120031162), 120040291.
* (S)-Methylmalonate semialdehyde => Methylmalonate. (S)-Methylmalonate semialdehyde + NAD+ + H2O <=> Methylmalonate + NADH + H+ (R03869, EC 1.2.1.3). Catalysed by aldehyde dehydrogenase (NAD+): 120031080, aldh16a1 (120032801), 120039096, 120039100, 120041789, 120048535, aldh3a2b (120057417), 120062489; aldehyde dehydrogenase family 9 member A1: aldh9a1a.1 (120054983), aldh9a1b (120056049); aldehyde dehydrogenase family 7 member A1: aldh7a1 (120025785).
* Methylmalonate => (R)-Methylmalonyl-CoA. Methylmalonate + CoA + ATP <=> (R)-Methylmalonyl-CoA + AMP + Diphosphate (R03383, EC 6.2.1.-). Catalysed by malonyl-CoA/methylmalonyl-CoA synthetase: 120024984.
* (S)-Methylmalonate semialdehyde => Methylmalonate. Methylmalonate + Hydrogen peroxide <=> (S)-Methylmalonate semialdehyde + Oxygen + H2O (R03871, EC 1.2.3.1). Catalysed by aldehyde oxidase: aox6 (120033102), aox5 (120050454).
* 3-Methylcrotonyl-CoA <=> 3-Hydroxyisovaleryl-CoA. 3-Hydroxyisovaleryl-CoA <=> 3-Methylcrotonyl-CoA + H2O (R04137, EC 4.2.1.17). Catalysed by enoyl-CoA hydratase: echs1; enoyl-CoA hydratase / long-chain 3-hydroxyacyl-CoA dehydrogenase: 120023184, 120060492.
* Acetoacetate <=> Acetoacetyl-CoA. Succinyl-CoA + Acetoacetate <=> Succinate + Acetoacetyl-CoA (R00410, EC 2.8.3.5). Catalysed by 3-oxoacid CoA-transferase: 120021227, oxct1a (120043690), 120063269.
* Acetoacetate => Acetoacetyl-CoA. ATP + Acetoacetate + CoA <=> AMP + Diphosphate + Acetoacetyl-CoA (R01357, EC 6.2.1.16). Catalysed by acetoacetyl-CoA synthetase: aacs (120038913).
* L-Valine <=> 3-Methyl-2-oxobutanoic acid. L-Valine + 2-Oxoglutarate <=> 3-Methyl-2-oxobutanoic acid + L-Glutamate (R01214, EC 2.6.1.42). Catalysed by branched-chain amino acid aminotransferase: bcat1, 120034397, 120040237.
* (R)-3-Amino-2-methylpropanoate <=> 2-Methyl-3-oxopropanoate. (R)-3-Amino-2-methylpropanoate + Pyruvate <=> 2-Methyl-3-oxopropanoate + L-Alanine (R02050, EC 2.6.1.40). Catalysed by alanine-glyoxylate transaminase / (R)-3-amino-2-methylpropionate-pyruvate transaminase: agxt2 (120044878).
* 2-Methyl-3-oxopropanoate => Propanoyl-CoA. 2-Methyl-3-oxopropanoate + CoA + NAD+ <=> Propanoyl-CoA + CO2 + NADH + H+ (R00922, EC 1.2.1.27). Catalysed by malonate-semialdehyde dehydrogenase (acetylating) / methylmalonate-semialdehyde dehydrogenase: 120019090, aldh6a1 (120023290), 120060312.
* L-Isoleucine => (S)-3-Methyl-2-oxopentanoic acid. L-Isoleucine + H2O + Oxygen <=> (S)-3-Methyl-2-oxopentanoic acid + Ammonia + Hydrogen peroxide (R02197, EC 1.4.3.2). Catalysed by L-amino-acid oxidase: 120018275, il4i1 (120029032), 120066129.
* L-Isoleucine <=> (S)-3-Methyl-2-oxopentanoic acid. L-Isoleucine + 2-Oxoglutarate <=> (S)-3-Methyl-2-oxopentanoic acid + L-Glutamate (R02199, EC 2.6.1.42). Catalysed by branched-chain amino acid aminotransferase: bcat1, 120034397, 120040237.
* L-3-Aminoisobutanoate <=> (S)-Methylmalonate semialdehyde. L-3-Aminoisobutanoate + 2-Oxoglutarate <=> (S)-Methylmalonate semialdehyde + L-Glutamate (R04188, EC 2.6.1.22). Catalysed by 4-aminobutyrate aminotransferase / (S)-3-amino-2-methylpropionate transaminase: 120035871, 120041970.

Modules complete in this genome:
* Propanoyl-CoA metabolism, propanoyl-CoA => succinyl-CoA (M00741)
